Urea degradation in Gemmobacter megaterium

Class: Nitrogen metabolism. Proteins placed by automatic annotation (unreviewed entries).

Sub-pathway: CO(2) and NH(3) from urea (urease route)
Step 1 of 1: urease (EC 3.5.1.5). Genes: ureA (SAMN05421774_1059, A0A1N7P6M1), ureB (SAMN05421774_10511, A0A1N7P706), ureC (SAMN05421774_10515, A0A1N7P770)
  urea + 2 H2O + H(+) = hydrogencarbonate + 2 NH4(+) [RHEA:20557]
